Organism: Homo sapiens

Predicted complexes listed under this subunit:
[this subunit] [hu.MAP2]
[this subunit], SPATA6 [hu.MAP2]
E9PL57, MDP1, [this subunit] [hu.MAP3]

Subunit: SLC25A32